A KEGG organism pathway
Organism: Lacticaseibacillus rhamnosus GG (Prokaryotes > Bacteria > Bacilli > Lacticaseibacillus)
Genes are placed on KEGG's reference pathway by orthology. The organism may not use every step.

Reactions:
UDP-N-acetyl-alpha-D-glucosamine => UDP-N-acetyl-3-(1-carboxyvinyl)-D-glucosamine. Phosphoenolpyruvate + UDP-N-acetyl-alpha-D-glucosamine <=> UDP-N-acetyl-3-(1-carboxyvinyl)-D-glucosamine + Orthophosphate (R00660, EC 2.5.1.7). Catalysed by UDP-N-acetylglucosamine 1-carboxyvinyltransferase: murA (LGG_02545).
UDP-N-acetyl-3-(1-carboxyvinyl)-D-glucosamine => UDP-N-acetylmuramate. UDP-N-acetylmuramate + NAD+ <=> UDP-N-acetyl-3-(1-carboxyvinyl)-D-glucosamine + NADH + H+ (R03191, EC 1.3.1.98). Catalysed by UDP-N-acetylmuramate dehydrogenase: murB (LGG_00966).
UDP-N-acetylmuramate => UDP-N-acetylmuramoyl-L-alanine. ATP + UDP-N-acetylmuramate + L-Alanine <=> ADP + Orthophosphate + UDP-N-acetylmuramoyl-L-alanine (R03193, EC 6.3.2.8). Catalysed by UDP-N-acetylmuramate--alanine ligase: murC (LGG_01768).
UDP-N-acetylmuramoyl-L-alanine => UDP-N-acetylmuramoyl-L-alanyl-D-glutamate. ATP + UDP-N-acetylmuramoyl-L-alanine + D-Glutamate <=> ADP + Orthophosphate + UDP-N-acetylmuramoyl-L-alanyl-D-glutamate (R02783, EC 6.3.2.9). Catalysed by UDP-N-acetylmuramoylalanine--D-glutamate ligase: murD (LGG_01282).
UDP-N-acetylmuramoyl-L-alanyl-gamma-D-glutamyl-L-lysine + D-Alanyl-D-alanine => UDPMurNAc(oyl-L-Ala-D-gamma-Glu-L-Lys-D-Ala-D-Ala). ATP + UDP-N-acetylmuramoyl-L-alanyl-gamma-D-glutamyl-L-lysine + D-Alanyl-D-alanine <=> ADP + Orthophosphate + UDPMurNAc(oyl-L-Ala-D-gamma-Glu-L-Lys-D-Ala-D-Ala) (R04573, EC 6.3.2.10). Catalysed by UDP-N-acetylmuramoyl-tripeptide--D-alanyl-D-alanine ligase: murF (LGG_02539).
UDPMurNAc(oyl-L-Ala-D-gamma-Glu-L-Lys-D-Ala-D-Ala) + di-trans,poly-cis-Undecaprenyl phosphate => MurAc(oyl-L-Ala-D-gamma-Glu-L-Lys-D-Ala-D-Ala)-diphospho-undecaprenol. UDPMurNAc(oyl-L-Ala-D-gamma-Glu-L-Lys-D-Ala-D-Ala) + di-trans,poly-cis-Undecaprenyl phosphate <=> UMP + MurAc(oyl-L-Ala-D-gamma-Glu-L-Lys-D-Ala-D-Ala)-diphospho-undecaprenol (R05629, EC 2.7.8.13). Catalysed by phospho-N-acetylmuramoyl-pentapeptide-transferase: mraY (LGG_01281).
MurAc(oyl-L-Ala-D-gamma-Glu-L-Lys-D-Ala-D-Ala)-diphospho-undecaprenol => Undecaprenyl-diphospho-N-acetylmuramoyl-(N-acetylglucosamine)-L-alanyl-gamma-D-glutamyl-L-lysyl-D-alanyl-D-alanine. MurAc(oyl-L-Ala-D-gamma-Glu-L-Lys-D-Ala-D-Ala)-diphospho-undecaprenol + UDP-N-acetyl-alpha-D-glucosamine <=> Undecaprenyl-diphospho-N-acetylmuramoyl-(N-acetylglucosamine)-L-alanyl-gamma-D-glutamyl-L-lysyl-D-alanyl-D-alanine + UDP (R05662, EC 2.4.1.227). Catalysed by UDP-N-acetylglucosamine--N-acetylmuramyl-(pentapeptide) pyrophosphoryl-undecaprenol N-acetylglucosamine transferase: murG (LGG_01283).
Undecaprenyl-diphospho-N-acetylmuramoyl-(N-acetylglucosamine)-L-alanyl-gamma-D-glutamyl-L-lysyl-D-alanyl-D-alanine => Undecaprenyl-diphospho-N-acetylmuramoyl-(N-acetylglucosamine)-L-alanyl-D-isoglutaminyl-L-lysyl-D-alanyl-D-alanine. ATP + Undecaprenyl-diphospho-N-acetylmuramoyl-(N-acetylglucosamine)-L-alanyl-gamma-D-glutamyl-L-lysyl-D-alanyl-D-alanine + Ammonia <=> ADP + Orthophosphate + Undecaprenyl-diphospho-N-acetylmuramoyl-(N-acetylglucosamine)-L-alanyl-D-isoglutaminyl-L-lysyl-D-alanyl-D-alanine (R05030, EC 6.3.5.13). Catalysed by lipid II isoglutaminyl synthase (glutamine-hydrolysing): cobQ (LGG_00240); lipid II isoglutaminyl synthase (glutamine-hydrolysing): murC (LGG_01168).
UDP-N-acetylmuramoyl-L-alanyl-D-glutamate => UDP-N-acetylmuramoyl-L-alanyl-gamma-D-glutamyl-meso-2,6-diaminopimelate. ATP + UDP-N-acetylmuramoyl-L-alanyl-D-glutamate + meso-2,6-Diaminoheptanedioate <=> ADP + Orthophosphate + UDP-N-acetylmuramoyl-L-alanyl-gamma-D-glutamyl-meso-2,6-diaminopimelate (R02788, EC 6.3.2.13). Catalysed by UDP-N-acetylmuramoyl-L-alanyl-D-glutamate--2,6-diaminopimelate ligase: murE (LGG_00257).
UDP-N-acetylmuramoyl-L-alanyl-gamma-D-glutamyl-meso-2,6-diaminopimelate + D-Alanyl-D-alanine => UDP-N-acetylmuramoyl-L-alanyl-D-glutamyl-6-carboxy-L-lysyl-D-alanyl-D-alanine. ATP + UDP-N-acetylmuramoyl-L-alanyl-gamma-D-glutamyl-meso-2,6-diaminopimelate + D-Alanyl-D-alanine <=> ADP + Orthophosphate + UDP-N-acetylmuramoyl-L-alanyl-D-glutamyl-6-carboxy-L-lysyl-D-alanyl-D-alanine (R04617, EC 6.3.2.10). Catalysed by UDP-N-acetylmuramoyl-tripeptide--D-alanyl-D-alanine ligase: murF.
UDP-N-acetylmuramoyl-L-alanyl-D-glutamyl-6-carboxy-L-lysyl-D-alanyl-D-alanine + di-trans,poly-cis-Undecaprenyl phosphate => Undecaprenyl-diphospho-N-acetylmuramoyl-L-alanyl-D-glutamyl-meso-2,6-diaminopimeloyl-D-alanyl-D-alanine. UDP-N-acetylmuramoyl-L-alanyl-D-glutamyl-6-carboxy-L-lysyl-D-alanyl-D-alanine + di-trans,poly-cis-Undecaprenyl phosphate <=> UMP + Undecaprenyl-diphospho-N-acetylmuramoyl-L-alanyl-D-glutamyl-meso-2,6-diaminopimeloyl-D-alanyl-D-alanine (R05630, EC 2.7.8.13). Catalysed by phospho-N-acetylmuramoyl-pentapeptide-transferase: mraY.
Undecaprenyl-diphospho-N-acetylmuramoyl-L-alanyl-D-glutamyl-meso-2,6-diaminopimeloyl-D-alanyl-D-alanine => Undecaprenyl-diphospho-N-acetylmuramoyl-(N-acetylglucosamine)-L-alanyl-D-glutamyl-meso-2,6-diaminopimeloyl-D-alanyl-D-alanine. Undecaprenyl-diphospho-N-acetylmuramoyl-L-alanyl-D-glutamyl-meso-2,6-diaminopimeloyl-D-alanyl-D-alanine + UDP-N-acetyl-alpha-D-glucosamine <=> Undecaprenyl-diphospho-N-acetylmuramoyl-(N-acetylglucosamine)-L-alanyl-D-glutamyl-meso-2,6-diaminopimeloyl-D-alanyl-D-alanine + UDP (R05032, EC 2.4.1.227). Catalysed by UDP-N-acetylglucosamine--N-acetylmuramyl-(pentapeptide) pyrophosphoryl-undecaprenol N-acetylglucosamine transferase: murG.
UDP-N-acetyl-3-(1-carboxyvinyl)-D-glucosamine => UDP-N-acetylmuramate. UDP-N-acetylmuramate + NADP+ <=> UDP-N-acetyl-3-(1-carboxyvinyl)-D-glucosamine + NADPH + H+ (R03192, EC 1.3.1.98). Catalysed by UDP-N-acetylmuramate dehydrogenase: murB.
D-Alanine <=> D-Alanyl-D-alanine. ATP + 2 D-Alanine <=> ADP + Orthophosphate + D-Alanyl-D-alanine (R01150, EC 6.3.2.4). Catalysed by D-alanine-D-alanine ligase: ddlA (LGG_00148).
di-trans,poly-cis-Undecaprenol => di-trans,poly-cis-Undecaprenyl phosphate. ATP + di-trans,poly-cis-Undecaprenol <=> ADP + di-trans,poly-cis-Undecaprenyl phosphate (R05626, EC 2.7.1.66). Catalysed by undecaprenol kinase: dgkA (LGG_01552).
trans,trans-Farnesyl diphosphate => di-trans,poly-cis-Undecaprenyl diphosphate. trans,trans-Farnesyl diphosphate + 8 Isopentenyl diphosphate <=> di-trans,poly-cis-Undecaprenyl diphosphate + 8 Diphosphate (R06447, EC 2.5.1.31). Catalysed by undecaprenyl diphosphate synthase: uppS (LGG_01621).
di-trans,poly-cis-Undecaprenyl diphosphate => di-trans,poly-cis-Undecaprenyl phosphate. di-trans,poly-cis-Undecaprenyl diphosphate + H2O <=> di-trans,poly-cis-Undecaprenyl phosphate + Orthophosphate (R05627, EC 3.6.1.27). Catalysed by undecaprenyl-diphosphatase: bacA (LGG_00870).

Other genes on the map:
pbp1A (LGG_01487): Penicillin-binding protein 1A [K05366; EC 2.4.99.28, 3.4.16.4]
pbp2A (LGG_01783): Membrane carboxypeptidase, penicillin-binding protein 2A [K12555; EC 2.4.99.28, 3.4.16.4]
ftsW (LGG_01328): Cell division protein FtsW [K03588; EC 2.4.99.28]
rodA (LGG_01192): Rod shape-determining protein RodA [K05837; EC 2.4.99.28]
pbpb (LGG_01280): Cell division protein FtsI [K08724]
pbp2B (LGG_01706): Cell division protein/penicillin-binding protein 2 [K21465]
dacA (LGG_00254): D-alanyl-D-alanine carboxypeptidase [K07258; EC 3.4.16.4]
pbp1B (LGG_00794): Membrane carboxypeptidase, penicillin-binding protein 1B [K03693]

Name of this pathway: Peptidoglycan biosynthesis - Lacticaseibacillus rhamnosus GG
KEGG pathway lrh00550
Class: Metabolism > Glycan biosynthesis and metabolism
